A KEGG organism pathway
Organism: Citrobacter braakii (Prokaryotes > Bacteria > Enterobacteria > Citrobacter)
Genes are placed on KEGG's reference pathway by orthology. The organism may not use every step.

[Reaction sequence 1]
Step 1: 5-Phospho-alpha-D-ribose 1-diphosphate + L-Glutamine => 5-Phosphoribosylamine. 5-Phosphoribosylamine + Diphosphate + L-Glutamate <=> L-Glutamine + 5-Phospho-alpha-D-ribose 1-diphosphate + H2O (R01072, EC 2.4.2.14). Catalysed by amidophosphoribosyltransferase: A6J81_24645.
Step 2: 5-Phosphoribosylamine => 5'-Phosphoribosylglycinamide. ATP + 5-Phosphoribosylamine + Glycine <=> ADP + Orthophosphate + 5'-Phosphoribosylglycinamide (R04144, EC 6.3.4.13). Catalysed by phosphoribosylamine---glycine ligase: A6J81_15660.
Step 3: 5'-Phosphoribosylglycinamide => 5'-Phosphoribosyl-N-formylglycinamide. 10-Formyltetrahydrofolate + 5'-Phosphoribosylglycinamide <=> Tetrahydrofolate + 5'-Phosphoribosyl-N-formylglycinamide (R04325, EC 2.1.2.2). Catalysed by phosphoribosylglycinamide formyltransferase 1: A6J81_23895. Alternatively: Formate + ATP + 5'-Phosphoribosylglycinamide <=> ADP + Orthophosphate + 5'-Phosphoribosyl-N-formylglycinamide (R06974, EC 6.3.1.21). Catalysed by phosphoribosylglycinamide formyltransferase 2: A6J81_01850.
Step 4: 5'-Phosphoribosyl-N-formylglycinamide => 2-(Formamido)-N1-(5'-phosphoribosyl)acetamidine. ATP + 5'-Phosphoribosyl-N-formylglycinamide + L-Glutamine + H2O <=> ADP + Orthophosphate + 2-(Formamido)-N1-(5'-phosphoribosyl)acetamidine + L-Glutamate (R04463, EC 6.3.5.3). Catalysed by phosphoribosylformylglycinamidine synthase: A6J81_23575.
Step 5: 2-(Formamido)-N1-(5'-phosphoribosyl)acetamidine => Aminoimidazole ribotide. ATP + 2-(Formamido)-N1-(5'-phosphoribosyl)acetamidine <=> ADP + Orthophosphate + Aminoimidazole ribotide (R04208, EC 6.3.3.1). Catalysed by phosphoribosylformylglycinamidine cyclo-ligase: A6J81_23900.
Step 6: Aminoimidazole ribotide => 5-Carboxyamino-1-(5-phospho-D-ribosyl)imidazole. ATP + Aminoimidazole ribotide + HCO3- <=> ADP + Orthophosphate + 5-Carboxyamino-1-(5-phospho-D-ribosyl)imidazole (R07404, EC 6.3.4.18). Catalysed by 5-(carboxyamino)imidazole ribonucleotide synthase: A6J81_10525.
Step 7: 5-Carboxyamino-1-(5-phospho-D-ribosyl)imidazole <=> 1-(5-Phospho-D-ribosyl)-5-amino-4-imidazolecarboxylate (R07405, EC 5.4.99.18). Catalysed by 5-(carboxyamino)imidazole ribonucleotide mutase: purE (A6J81_10520).
Step 8: 1-(5-Phospho-D-ribosyl)-5-amino-4-imidazolecarboxylate <=> 1-(5'-Phosphoribosyl)-5-amino-4-(N-succinocarboxamide)-imidazole. ATP + 1-(5-Phospho-D-ribosyl)-5-amino-4-imidazolecarboxylate + L-Aspartate <=> ADP + Orthophosphate + 1-(5'-Phosphoribosyl)-5-amino-4-(N-succinocarboxamide)-imidazole (R04591, EC 6.3.2.6). Catalysed by phosphoribosylaminoimidazole-succinocarboxamide synthase: A6J81_23975.
Step 9: 1-(5'-Phosphoribosyl)-5-amino-4-(N-succinocarboxamide)-imidazole <=> 1-(5'-Phosphoribosyl)-5-amino-4-imidazolecarboxamide. 1-(5'-Phosphoribosyl)-5-amino-4-(N-succinocarboxamide)-imidazole <=> Fumarate + 1-(5'-Phosphoribosyl)-5-amino-4-imidazolecarboxamide (R04559, EC 4.3.2.2). Catalysed by adenylosuccinate lyase: A6J81_06540.
Step 10: 1-(5'-Phosphoribosyl)-5-amino-4-imidazolecarboxamide => 1-(5'-Phosphoribosyl)-5-formamido-4-imidazolecarboxamide. 10-Formyltetrahydrofolate + 1-(5'-Phosphoribosyl)-5-amino-4-imidazolecarboxamide <=> Tetrahydrofolate + 1-(5'-Phosphoribosyl)-5-formamido-4-imidazolecarboxamide (R04560, EC 2.1.2.3). Catalysed by phosphoribosylaminoimidazolecarboxamide formyltransferase / IMP cyclohydrolase: purH (A6J81_15655).
Step 11: 1-(5'-Phosphoribosyl)-5-formamido-4-imidazolecarboxamide <=> IMP. IMP + H2O <=> 1-(5'-Phosphoribosyl)-5-formamido-4-imidazolecarboxamide (R01127, EC 3.5.4.10). Catalysed by phosphoribosylaminoimidazolecarboxamide formyltransferase / IMP cyclohydrolase: purH.

[Reaction sequence 2]
Step 1: IMP => Xanthosine 5'-phosphate. IMP + NAD+ + H2O <=> Xanthosine 5'-phosphate + NADH + H+ (R01130, EC 1.1.1.205). Catalysed by IMP dehydrogenase: A6J81_23840.
Step 2: Xanthosine 5'-phosphate => GMP. ATP + Xanthosine 5'-phosphate + Ammonia <=> AMP + Diphosphate + GMP (R01230, EC 6.3.5.2). Catalysed by GMP synthase (glutamine-hydrolysing): A6J81_23845, A6J81_24215. Alternatively: ATP + Xanthosine 5'-phosphate + L-Glutamine + H2O <=> AMP + Diphosphate + GMP + L-Glutamate (R01231, EC 6.3.5.2). Catalysed by GMP synthase (glutamine-hydrolysing): A6J81_23845, A6J81_24215.
Step 3: GMP <=> GDP. ATP + GMP <=> ADP + GDP (R00332, EC 2.7.4.8). Catalysed by guanylate kinase: A6J81_17710.
Step 4: GDP <=> GTP. ATP + GDP <=> ADP + GTP (R00330, EC 2.7.4.6). Catalysed by nucleoside-diphosphate kinase: A6J81_23765.

[Reaction sequence 3]
Step 1: IMP => N6-(1,2-Dicarboxyethyl)-AMP. GTP + IMP + L-Aspartate <=> GDP + Orthophosphate + N6-(1,2-Dicarboxyethyl)-AMP (R01135, EC 6.3.4.4). Catalysed by adenylosuccinate synthase: purA (A6J81_14620).
Step 2: N6-(1,2-Dicarboxyethyl)-AMP => AMP. N6-(1,2-Dicarboxyethyl)-AMP <=> Fumarate + AMP (R01083, EC 4.3.2.2). Catalysed by adenylosuccinate lyase: A6J81_06540.
Step 3: AMP <=> ADP. ATP + AMP <=> 2 ADP (R00127, EC 2.7.4.3). Catalysed by adenylate kinase: A6J81_10790.
Step 4: ADP <=> ATP. ATP + NDP <=> ADP + Nucleoside triphosphate (R00331, EC 2.7.4.6). Catalysed by nucleoside-diphosphate kinase: A6J81_23765.

[Reaction sequence 4]
Step 1: ADP => dADP. dADP + Thioredoxin disulfide + H2O <=> Thioredoxin + ADP (R02017, EC 1.17.4.1). Catalysed by ribonucleoside-diphosphate reductase alpha chain: A6J81_22860, A6J81_24995; ribonucleoside-diphosphate reductase beta chain: nrdF (A6J81_22855), A6J81_24990.
Step 2: dADP <=> dATP. ATP + dADP <=> ADP + dATP (R01137, EC 2.7.4.6). Catalysed by nucleoside-diphosphate kinase: A6J81_23765.
Step 3: New starting compound: GDP => dGDP. dGDP + Thioredoxin disulfide + H2O <=> GDP + Thioredoxin (R02019, EC 1.17.4.1). Catalysed by ribonucleoside-diphosphate reductase alpha chain: A6J81_22860, A6J81_24995; ribonucleoside-diphosphate reductase beta chain: nrdF, A6J81_24990.
Step 4: dGDP <=> dGTP. ATP + dGDP <=> ADP + dGTP (R01857, EC 2.7.4.6). Catalysed by nucleoside-diphosphate kinase: A6J81_23765.
Step 5: New starting compound: CDP => dCDP. dCDP + Thioredoxin disulfide + H2O <=> Thioredoxin + CDP (R02024, EC 1.17.4.1). Catalysed by ribonucleoside-diphosphate reductase alpha chain: A6J81_22860, A6J81_24995; ribonucleoside-diphosphate reductase beta chain: nrdF, A6J81_24990.
Step 6: dCDP => dCTP. ATP + dCDP <=> ADP + dCTP (R02326, EC 2.7.4.6). Catalysed by nucleoside-diphosphate kinase: A6J81_23765.
Step 7: New starting compound: UDP => dUDP. dUDP + Thioredoxin disulfide + H2O <=> Thioredoxin + UDP (R02018, EC 1.17.4.1). Catalysed by ribonucleoside-diphosphate reductase alpha chain: A6J81_22860, A6J81_24995; ribonucleoside-diphosphate reductase beta chain: nrdF, A6J81_24990.
Step 8: dUDP => dUTP. ATP + dUDP <=> ADP + dUTP (R02331, EC 2.7.4.6). Catalysed by nucleoside-diphosphate kinase: A6J81_23765.

[Reaction sequence 5 (genes listed for only part of it)]
Step 1: AMP => IMP. Reaction R00181. No gene is listed for this step.
Step 2: IMP => Inosine. IMP + H2O <=> Inosine + Orthophosphate (R01126, EC 3.1.3.5, 3.1.3.-). Catalysed by 5'-nucleotidase: A6J81_09740; 5'/3'-nucleotidase: A6J81_22265; 5'-nucleotidase / UDP-sugar diphosphatase: ushA (A6J81_10760); GMP/IMP 5'-nucleotidase: A6J81_18920.
Step 3: From the substrate of step 1: AMP => Adenosine. AMP + H2O <=> Adenosine + Orthophosphate (R00183, EC 3.1.3.5). Catalysed by 5'-nucleotidase: A6J81_09740; 5'/3'-nucleotidase: A6J81_22265; 5'-nucleotidase / UDP-sugar diphosphatase: ushA.
Step 4: Adenosine => Inosine. Adenosine + H2O <=> Inosine + Ammonia (R01560, EC 3.5.4.4). Catalysed by adenosine deaminase: A6J81_03670; purine-nucleoside/S-methyl-5'-thioadenosine phosphorylase / adenosine deaminase: A6J81_23385.
Step 5: Inosine <=> Hypoxanthine. Inosine + Orthophosphate <=> Hypoxanthine + alpha-D-Ribose 1-phosphate (R01863, EC 2.4.2.1). Catalysed by purine-nucleoside phosphorylase: A6J81_24290; purine-nucleoside phosphorylase: deoD (A6J81_07710), deoD (A6J81_13545); purine-nucleoside/S-methyl-5'-thioadenosine phosphorylase / adenosine deaminase: A6J81_23385; purine/pyrimidine-nucleoside phosphorylase: A6J81_11305.
Step 6: Hypoxanthine => Xanthine. Reaction R01768 or R01769. No gene is listed for this step.
Step 7: Xanthine => Urate. Reaction R02103 or R02107. No gene is listed for this step.

[Reaction sequence 6 (genes listed for only part of it)]
Step 1: GMP => Guanosine. GMP + H2O <=> Guanosine + Orthophosphate (R01227, EC 3.1.3.5, 3.1.3.-). Catalysed by 5'-nucleotidase: A6J81_09740; 5'/3'-nucleotidase: A6J81_22265; 5'-nucleotidase / UDP-sugar diphosphatase: ushA; GMP/IMP 5'-nucleotidase: A6J81_18920.
Step 2: Guanosine <=> Guanine. Guanosine + Orthophosphate <=> Guanine + alpha-D-Ribose 1-phosphate (R02147, EC 2.4.2.1). Catalysed by purine-nucleoside phosphorylase: A6J81_24290; purine-nucleoside phosphorylase: deoD; purine-nucleoside/S-methyl-5'-thioadenosine phosphorylase / adenosine deaminase: A6J81_23385; purine/pyrimidine-nucleoside phosphorylase: A6J81_11305.
Step 3: Guanine => Xanthine. Reaction R01676. No gene is listed for this step.
Step 4: Xanthine => Urate. Reaction R02103 or R02107. No gene is listed for this step.

[Further reactions]
(S)-Allantoin <=> Allantoate. (S)-Allantoin + H2O <=> Allantoate (R02425, EC 3.5.2.5). Catalysed by allantoinase: A6J81_10575.
D-Ribose 5-phosphate => 5-Phospho-alpha-D-ribose 1-diphosphate. ATP + D-Ribose 5-phosphate <=> AMP + 5-Phospho-alpha-D-ribose 1-diphosphate (R01049, EC 2.7.6.1). Catalysed by ribose-phosphate pyrophosphokinase: A6J81_06005, A6J81_19135.
1-(5'-Phosphoribosyl)-5-amino-4-imidazolecarboxamide <=> 5-Amino-4-imidazolecarboxyamide. 1-(5'-Phosphoribosyl)-5-amino-4-imidazolecarboxamide + Diphosphate <=> 5-Amino-4-imidazolecarboxyamide + 5-Phospho-alpha-D-ribose 1-diphosphate (R04378, EC 2.4.2.7). Catalysed by adenine phosphoribosyltransferase: A6J81_10820.
AMP => Adenine. AMP + H2O <=> Adenine + D-Ribose 5-phosphate (R00182, EC 3.2.2.4). Catalysed by AMP nucleosidase: A6J81_07040; pyrimidine/purine-5'-nucleotide nucleosidase: A6J81_22095.
Hypoxanthine => IMP. IMP + Diphosphate <=> Hypoxanthine + 5-Phospho-alpha-D-ribose 1-diphosphate (R01132, EC 2.4.2.8). Catalysed by hypoxanthine phosphoribosyltransferase: A6J81_12745.
Adenine <=> Deoxyadenosine. Deoxyadenosine + Orthophosphate <=> Adenine + 2-Deoxy-D-ribose 1-phosphate (R02557, EC 2.4.2.1). Catalysed by purine-nucleoside phosphorylase: A6J81_24290; purine-nucleoside phosphorylase: deoD.
dAMP <=> dADP. ATP + dAMP <=> ADP + dADP (R01547, EC 2.7.4.3). Catalysed by adenylate kinase: A6J81_10790.
dAMP <=> Deoxyadenosine. dAMP + H2O <=> Deoxyadenosine + Orthophosphate (R02088, EC 3.1.3.5, 3.1.3.89). Catalysed by 5'-nucleotidase: A6J81_09740; 5'/3'-nucleotidase: A6J81_22265; 5'-deoxynucleotidase: A6J81_24770; 5'-nucleotidase / UDP-sugar diphosphatase: ushA.
Deoxyadenosine => Deoxyinosine. Deoxyadenosine + H2O <=> Deoxyinosine + Ammonia (R02556, EC 3.5.4.4). Catalysed by adenosine deaminase: A6J81_03670.
Deoxyinosine <=> Hypoxanthine. Deoxyinosine + Orthophosphate <=> Hypoxanthine + 2-Deoxy-D-ribose 1-phosphate (R02748, EC 2.4.2.1). Catalysed by purine-nucleoside phosphorylase: A6J81_24290; purine-nucleoside phosphorylase: deoD.
AMP <=> Adenine. AMP + Diphosphate <=> Adenine + 5-Phospho-alpha-D-ribose 1-diphosphate (R00190, EC 2.4.2.7). Catalysed by adenine phosphoribosyltransferase: A6J81_10820.
Inosine <=> IMP. ATP + Inosine <=> ADP + IMP (R01131, EC 2.7.1.73). Catalysed by inosine kinase: A6J81_10775.
Adenosine <=> Adenine. Adenosine + Orthophosphate <=> Adenine + alpha-D-Ribose 1-phosphate (R01561, EC 2.4.2.1). Catalysed by purine-nucleoside phosphorylase: A6J81_24290; purine-nucleoside phosphorylase: deoD; purine-nucleoside/S-methyl-5'-thioadenosine phosphorylase / adenosine deaminase: A6J81_23385; purine/pyrimidine-nucleoside phosphorylase: A6J81_11305.
Xanthine => Xanthosine 5'-phosphate. Xanthosine 5'-phosphate + Diphosphate <=> Xanthine + 5-Phospho-alpha-D-ribose 1-diphosphate (R02142, EC 2.4.2.22, 2.4.2.8). Catalysed by hypoxanthine phosphoribosyltransferase: A6J81_12745; xanthine phosphoribosyltransferase: A6J81_11920.
Xanthosine 5'-phosphate => Xanthosine. Xanthosine 5'-phosphate + H2O <=> Xanthosine + Orthophosphate (R02719, EC 3.1.3.5). Catalysed by 5'-nucleotidase: A6J81_09740; 5'/3'-nucleotidase: A6J81_22265; 5'-nucleotidase / UDP-sugar diphosphatase: ushA.
Xanthosine <=> Xanthine. Xanthosine + Orthophosphate <=> Xanthine + alpha-D-Ribose 1-phosphate (R02297, EC 2.4.2.1). Catalysed by purine-nucleoside phosphorylase: A6J81_24290; purine-nucleoside phosphorylase: deoD; purine/pyrimidine-nucleoside phosphorylase: A6J81_11305.
Allantoate => (S)-Ureidoglycine. Allantoate + H2O <=> (S)-Ureidoglycine + Ammonia + CO2 (R02423, EC 3.5.3.9). Catalysed by allantoate deiminase: A6J81_10555.
(S)-Ureidoglycine => (S)-Ureidoglycolate. (S)-Ureidoglycine + H2O <=> (S)-Ureidoglycolate + Ammonia (R05554, EC 3.5.3.26). Catalysed by (S)-ureidoglycine aminohydrolase: A6J81_10560.
(S)-Ureidoglycolate <=> Urea + Glyoxylate. (S)-Ureidoglycolate <=> Glyoxylate + Urea (R00776, EC 4.3.2.3). Catalysed by ureidoglycolate lyase: A6J81_10610.
Urea => HCO3- + Ammonia. Urea + 2 H2O <=> HCO3- + 2 Ammonia (R13420, EC 3.5.1.5). Catalysed by urease subunit alpha: ureC (A6J81_20665); urease subunit beta: A6J81_20670; urease subunit gamma: A6J81_20675.
(S)-Ureidoglycolate => Oxalureate. (S)-Ureidoglycolate + NAD+ <=> Oxalureate + NADH + H+ (R02935, EC 1.1.1.350). Catalysed by ureidoglycolate dehydrogenase (NAD+): A6J81_10550.
Oxalureate => Oxamate + Carbamoyl phosphate. Carbamoyl phosphate + Oxamate <=> Orthophosphate + Oxalureate (R02937, EC 2.1.3.5). Catalysed by oxamate carbamoyltransferase subunit AllF: A6J81_10545; oxamate carbamoyltransferase subunit AllG: A6J81_10540; oxamate carbamoyltransferase subunit AllH: A6J81_10535.
Carbamoyl phosphate => HCO3- + Ammonia. ATP + Ammonia + HCO3- <=> ADP + Carbamoyl phosphate + H2O (R00150, EC 2.7.2.2). Catalysed by carbamate kinase: A6J81_10530, arcC (A6J81_14075), A6J81_21770.
(S)-Ureidoglycolate => Oxalureate. (S)-Ureidoglycolate + NADP+ <=> Oxalureate + NADPH + H+ (R02936, EC 1.1.1.154). Catalysed by ureidoglycolate dehydrogenase (NAD+): A6J81_10550.
P1,P4-Bis(5'-adenosyl)tetraphosphate => ADP. P1,P4-Bis(5'-adenosyl)tetraphosphate + H2O <=> 2 ADP (R00125, EC 3.6.1.41). Catalysed by bis(5'-nucleosyl)-tetraphosphatase (symmetrical): apaH (A6J81_13150).
ATP => AMP. ATP + H2O <=> AMP + Diphosphate (R00087, EC 3.6.1.9). Catalysed by nucleoside triphosphate diphosphatase: A6J81_22160.
ATP => 3',5'-Cyclic AMP. ATP <=> 3',5'-Cyclic AMP + Diphosphate (R00089, EC 4.6.1.1). Catalysed by adenylate cyclase, class 1: A6J81_16760.
3',5'-Cyclic AMP => AMP. 3',5'-Cyclic AMP + H2O <=> AMP (R00191, EC 3.1.4.53). Catalysed by 3',5'-cyclic-AMP phosphodiesterase: A6J81_20840.
ATP => dATP. ATP + Formate <=> dATP + CO2 + H2O (R11634, EC 1.1.98.6). Catalysed by ribonucleoside-triphosphate reductase (formate): A6J81_14150.
GMP => IMP. IMP + Ammonia + NADP+ <=> GMP + NADPH + H+ (R01134, EC 1.7.1.7). Catalysed by GMP reductase: A6J81_12865.
GMP <=> Guanosine. ATP + Guanosine <=> ADP + GMP (R01228, EC 2.7.1.73). Catalysed by inosine kinase: A6J81_10775.
Guanine => GMP. GMP + Diphosphate <=> Guanine + 5-Phospho-alpha-D-ribose 1-diphosphate (R01229, EC 2.4.2.22, 2.4.2.8). Catalysed by hypoxanthine phosphoribosyltransferase: A6J81_12745; xanthine phosphoribosyltransferase: A6J81_11920.
dGTP => dGMP. dGTP + H2O <=> dGMP + Diphosphate (R01855, EC 3.6.1.-). Catalysed by XTP/dITP diphosphohydrolase: A6J81_21270.
dGMP <=> Deoxyguanosine. dGMP + H2O <=> Deoxyguanosine + Orthophosphate (R01968, EC 3.1.3.5, 3.1.3.89). Catalysed by 5'-nucleotidase: A6J81_09740; 5'/3'-nucleotidase: A6J81_22265; 5'-deoxynucleotidase: A6J81_24770; 5'-nucleotidase / UDP-sugar diphosphatase: ushA.
dGMP <=> dGDP. ATP + dGMP <=> ADP + dGDP (R02090, EC 2.7.4.8). Catalysed by guanylate kinase: A6J81_17710.
N6-Succino-2-amino-2'-deoxyadenylate => dZMP. N6-Succino-2-amino-2'-deoxyadenylate <=> dZMP + Fumarate (R12851, EC 4.3.2.2). Catalysed by adenylosuccinate lyase: A6J81_06540.
dZMP => dZDP. dZMP + ATP <=> dZDP + ADP (R12852, EC 2.7.4.8). Catalysed by guanylate kinase: A6J81_17710.
dZDP => dZTP. dZDP + ATP <=> dZTP + ADP (R12853, EC 2.7.4.6). Catalysed by nucleoside-diphosphate kinase: A6J81_23765.
Deoxyguanosine <=> Guanine. Deoxyguanosine + Orthophosphate <=> Guanine + 2-Deoxy-D-ribose 1-phosphate (R01969, EC 2.4.2.1). Catalysed by purine-nucleoside phosphorylase: A6J81_24290; purine-nucleoside phosphorylase: deoD.
dGTP => Deoxyguanosine. dGTP + H2O <=> Deoxyguanosine + Triphosphate (R01856, EC 3.1.5.1). Catalysed by dGTPase: A6J81_11825, A6J81_12555.
GTP => GMP. GTP + H2O <=> GMP + Diphosphate (R00426, EC 3.6.1.9). Catalysed by nucleoside triphosphate diphosphatase: A6J81_22160.
GTP => Guanosine 3'-diphosphate 5'-triphosphate. ATP + GTP <=> AMP + Guanosine 3'-diphosphate 5'-triphosphate (R00429, EC 2.7.6.5). Catalysed by GTP pyrophosphokinase: A6J81_22155; GTP diphosphokinase / guanosine-3',5'-bis(diphosphate) 3'-diphosphatase: A6J81_17700.
Guanosine 3'-diphosphate 5'-triphosphate <=> Guanosine 3',5'-bis(diphosphate). Guanosine 3'-diphosphate 5'-triphosphate + H2O <=> Guanosine 3',5'-bis(diphosphate) + Orthophosphate (R03409, EC 3.6.1.11, 3.6.1.40). Catalysed by exopolyphosphatase / guanosine-5'-triphosphate,3'-diphosphate pyrophosphatase: A6J81_16900, A6J81_23885.
Guanosine 3',5'-bis(diphosphate) <=> GDP. Guanosine 3',5'-bis(diphosphate) + H2O <=> GDP + Diphosphate (R00336, EC 3.1.7.2). Catalysed by GTP diphosphokinase / guanosine-3',5'-bis(diphosphate) 3'-diphosphatase: A6J81_17700.
GTP => 3',5'-Cyclic GMP. GTP <=> 3',5'-Cyclic GMP + Diphosphate (R00434, EC 4.6.1.1). Catalysed by adenylate cyclase, class 1: A6J81_16760.
GTP => dGTP. GTP + Formate <=> dGTP + CO2 + H2O (R11633, EC 1.1.98.6). Catalysed by ribonucleoside-triphosphate reductase (formate): A6J81_14150.
ITP => IDP. ITP + H2O <=> IDP + Orthophosphate (R00719, EC 3.6.1.73). Catalysed by inosine/xanthosine triphosphatase: yjjX (A6J81_13490).
IDP <=> ITP. ATP + IDP <=> ADP + ITP (R00722, EC 2.7.4.6). Catalysed by nucleoside-diphosphate kinase: A6J81_23765.
ITP => IMP. ITP + H2O <=> IMP + Diphosphate (R00720, EC 3.6.1.66). Catalysed by XTP/dITP diphosphohydrolase: A6J81_21270; nucleoside triphosphate diphosphatase: A6J81_22160.
ADP-ribose => D-Ribose 5-phosphate. ADP-ribose + H2O <=> AMP + D-Ribose 5-phosphate (R01054, EC 3.6.1.13, 3.6.1.-). Catalysed by ADP-ribose diphosphatase: A6J81_20830; ADP compounds hydrolase: A6J81_18930.
alpha-D-Ribose 1-phosphate <=> D-Ribose 5-phosphate (R01057, EC 5.4.2.2, 5.4.2.7). Catalysed by phosphoglucomutase: A6J81_09660; phosphopentomutase: deoB (A6J81_13550), A6J81_19020.
XTP => Xanthosine 5'-phosphate. XTP + H2O <=> Xanthosine 5'-phosphate + Diphosphate (R02720, EC 3.6.1.66). Catalysed by XTP/dITP diphosphohydrolase: A6J81_21270.
dIDP <=> dITP. ATP + dIDP <=> ADP + dITP (R03530, EC 2.7.4.6). Catalysed by nucleoside-diphosphate kinase: A6J81_23765.
dITP => 2'-Deoxyinosine 5'-phosphate. dITP + H2O <=> 2'-Deoxyinosine 5'-phosphate + Diphosphate (R03531, EC 3.6.1.66). Catalysed by XTP/dITP diphosphohydrolase: A6J81_21270.
2',3'-Cyclic AMP => 3'-AMP. 2',3'-Cyclic AMP + H2O <=> 3'-AMP (R03537, EC 3.1.4.16). Catalysed by 2',3'-cyclic-nucleotide 2'-phosphodiesterase / 3'-nucleotidase: cpdB (A6J81_14430).
3'-AMP => Adenosine. 3'-AMP + H2O <=> Adenosine + Orthophosphate (R01562, EC 3.1.3.6). Catalysed by 2',3'-cyclic-nucleotide 2'-phosphodiesterase / 3'-nucleotidase: cpdB; 5'/3'-nucleotidase: A6J81_22265.
2',3'-Cyclic GMP => Guanosine 3'-phosphate. 2',3'-Cyclic GMP + H2O <=> Guanosine 3'-phosphate (R05135, EC 3.1.4.16). Catalysed by 2',3'-cyclic-nucleotide 2'-phosphodiesterase / 3'-nucleotidase: cpdB.
Guanosine 3'-phosphate => Guanosine. Guanosine 3'-phosphate + H2O <=> Guanosine + Orthophosphate (R02148, EC 3.1.3.6). Catalysed by 2',3'-cyclic-nucleotide 2'-phosphodiesterase / 3'-nucleotidase: cpdB; 5'/3'-nucleotidase: A6J81_22265.
Sulfate => Adenylyl sulfate. ATP + Sulfate <=> Diphosphate + Adenylyl sulfate (R00529, EC 2.7.7.4). Catalysed by sulfate adenylyltransferase subunit 1: A6J81_22230; sulfate adenylyltransferase subunit 2: A6J81_22225.
Adenylyl sulfate => 3'-Phosphoadenylyl sulfate. ATP + Adenylyl sulfate <=> ADP + 3'-Phosphoadenylyl sulfate (R00509, EC 2.7.1.25). Catalysed by adenylylsulfate kinase: cysC (A6J81_22235).

Name of this pathway: Purine metabolism - Citrobacter braakii
KEGG pathway cbra00230
Class: Metabolism > Nucleotide metabolism

[Modules complete in this genome]
De novo purine biosynthesis, PRPP + glutamine => IMP (M00048)
Adenine ribonucleotide biosynthesis, IMP => ADP,ATP (M00049)
Guanine ribonucleotide biosynthesis, IMP => GDP,GTP (M00050)
Deoxyribonucleotide biosynthesis, ADP/GDP/CDP/UDP => dATP/dGTP/dCTP/dUTP (M00053)
PRPP biosynthesis, ribose-5P => PRPP (M00005)
